Methionine and cysteine metabolism in Fusobacterium nucleatum CTI 2
Subsystem of AGORA2 Fusobacterium nucleatum CTI 2, a genome-scale metabolic model of Fusobacterium nucleatum CTI 2, version 2.01. It holds 11 reactions and 15 genes.

1. S-adenosylhomocysteine nucleosidase reversible (AHCYSNS_r), EC 3.2.2.9
   S-Adenosyl-L-homocysteine + H2O ⇌ Adenine + S-Ribosyl-L-homocysteine  (cytosol)
   Genes: HMPREF1539_RS04245
   MetaNetX MNXR579

2. cysteine synthase (Thiosulfate) (CYSS3r), EC 2.5.1.47
   O-Acetyl-L-serine + Reduced thioredoxin + thiosulfate(2-) ⇌ Acetate + L-cysteine + H+ + Sulfite + Oxidized thioredoxin  (cytosol)
   Genes: HMPREF1539_RS04060 or HMPREF1539_RS03250
   MetaNetX MNXR82091

3. Cysteine Desulfhydrase (CYSDS), EC 4.4.1.1
   L-cysteine + H2O → Hydrogen sulfide + Ammonium + Pyruvate  (cytosol)
   MetaNetX MNXR82085

4. cysteine synthase (CYSS), EC 2.5.1.47
   O-Acetyl-L-serine + Hydrogen sulfide → Acetate + L-cysteine + H+  (cytosol)
   Genes: HMPREF1539_RS03250 or HMPREF1539_RS04060
   MetaNetX MNXR30965

5. Cysteine Transaminase (CYSTA), EC 2.6.1.1, 2.6.1.3
   2-Oxoglutarate + L-cysteine ⇌ L-glutamate + 3-mercaptopyruvate  (cytosol)
   Genes: HMPREF1539_RS02180 or HMPREF1539_RS07605 or HMPREF1539_RS02170
   KEGG R00896; MetaNetX MNXR96990

6. L-methionine-S-oxide reductase, reversible (METSOXR1r), EC 1.8.4.13, 1.8.4.14
   L-Methionine Sulfoxide + Reduced thioredoxin ⇌ H2O + L-methionine + Oxidized thioredoxin  (cytosol)
   Genes: HMPREF1539_RS08325 or HMPREF1539_RS05400
   MetaNetX MNXR83306

7. Methionine Adenosyltransferase (METAT), EC 2.5.1.6
   ATP + H2O + L-methionine → S-Adenosyl-L-methionine + phosphate + Diphosphate  (cytosol)
   Genes: HMPREF1539_RS07495 or HMPREF1539_RS07500
   Rhea 21083; KEGG R00177; MetaNetX MNXR101407

8. methionine g lyase (METGL), EC 4.4.1.11
   H2O + L-methionine → 2-Oxobutanoate + Methanethiol + Ammonium  (cytosol)
   Genes: HMPREF1539_RS02165
   MetaNetX MNXR83302

9. 5-MethyltetrahydrofolateL-homocysteine S-methyltransferase (METSr), EC 2.1.1.13
   5-Methyltetrahydrofolate + L-homocysteine ⇌ H+ + L-methionine + 5,6,7,8-Tetrahydrofolate  (cytosol)
   Genes: HMPREF1539_RS08435
   MetaNetX MNXR3495

10. RE3009C
   Phosphoadenosine phosphosulfate + Reduced thioredoxin → 2 H+ + adenosine 3,5-bismonophosphate(4-) + Sulfite + Oxidized thioredoxin  (cytosol)
   Genes: HMPREF1539_RS08525
   MetaNetX MNXR83571

11. L-Serine Ammonia-Lyase Ec:4.3.1.17 (r0060)
   L-serine → Ammonium + Pyruvate  (cytosol)
   Genes: (HMPREF1539_RS03805 and HMPREF1539_RS03805) or HMPREF1539_RS02205
   MetaNetX MNXR84190